Complex III assembly

Organism: Dictyostelium discoideum
Source: Reactome R-DDI-9865881; GO: mitochondrial respiratory chain complex III assembly (GO:0034551)

Inferred computationally, by protein orthology, from the curated human pathway; names of forms and residue numbers follow that pathway's proteins.

Evidence (PubMed): 34969438, 37828827, 37823874, 25914718, 28844695, 29733856, 30030361

Part of: Respiratory electron transport

Steps in order:

Reaction 1: apo-UQCRFS1 binds LYRM7
Inputs: lyrm7 + ucr(1-274)
Outputs: UQCRFS1(1-274):LYRM7
Takes place in: mitochondrial matrix
Enzyme or catalyst: lyrm7, protein folding chaperone
Where:
  UQCRFS1(1-274):LYRM7 = complex of lyrm7, ucr(1-274)
Evidence (PubMed): 23168492, 36757047, 29243944, 28380382
Leads to: step 2

Reaction 2: 2Fe-2S is inserted in UQCRFS1
Inputs: FXN:NFS1:ISD11:ISCU:2Fe-2S Cluster [mitochondrial matrix] + UQCRFS1(1-274):LYRM7 [mitochondrial matrix]
Outputs: lyrm7 [mitochondrial matrix] + FXN:ISD11:NFS1:ISCU [mitochondrial matrix] + holo-UQCRFS1(1-274) [mitochondrial inner membrane]
Enzyme or catalyst: FXN:NFS1:ISD11:ISCU:2Fe-2S Cluster [mitochondrial matrix], iron chaperone activity (active unit: FXN(81-210))
Activated by: HSPA9:HSCB [mitochondrial matrix]
Where:
  FXN:NFS1:ISD11:ISCU:2Fe-2S Cluster = complex of 2 PXLP-K258-NFS1-1 (nfs1), 2 2Fe-2S cluster, 2 FXN(81-210), 2 ISCU-1 (DDB_G0283003), 2 LYRM4
  PXLP-K258-NFS1-1 (nfs1): with N6-pyridoxal phosphate-L-lysine at 258
  2Fe-2S cluster = di-mu-sulfido-diiron(0)
  FXN:ISD11:NFS1:ISCU = complex of 2 PXLP-K258-NFS1-1 (nfs1), 2 FXN(81-210), 2 ISCU-1 (DDB_G0283003), 2 LYRM4
  holo-UQCRFS1(1-274) = complex of 2Fe-2S, ucr(1-274)
  HSPA9:HSCB = complex of HSCB (DDB_G0280889), mhsp70
Evidence (PubMed): 28380382, 29243944
Leads to: step 1

Genes (8): DDB_G0280889, DDB_G0283003, fxn, lyrm4, lyrm7, mhsp70, nfs1, ucr